Lipoprotein biosynthesis (diacylglyceryl transfer) in Ancylobacter pratisalsi

Class: Protein modification. Proteins placed by automatic annotation (unreviewed entries).

Member: phosphatidylglycerol--prolipoprotein diacylglyceryl transferase (EC 2.5.1.145). Genes: lgt (G3A50_02895, A0A6P1YHI8)
  L-cysteinyl-[prolipoprotein] + a 1,2-diacyl-sn-glycero-3-phospho-(1'-sn-glycerol) = an S-1,2-diacyl-sn-glyceryl-L-cysteinyl-[prolipoprotein] + sn-glycerol 1-phosphate + H(+) [RHEA:56712]
